Organism: Liberibacter crescens BT-1, genome GCF_000325745.1 (Alphaproteobacteria); 1 of 24 orthologous groups of one pathway present.

- CobT, NaMN:DMB phosphoribosyltransferase (COG2038; EC 2.4.2.21): B488_RS06105 (WP_015273672.1, 354 aa)
  5,6-dimethylbenzimidazole + nicotinate beta-D-ribonucleotide = alpha-ribazole 5'-phosphate + nicotinate + H(+)
Not found in this genome: CysG (COG0007), CobF (COG2243), CobJ (COG1010), CobM (COG2875), CobK (COG2099), CobL (COG2241), CobL (COG2242), CobH (COG2082), CobB (COG1797), CobN (COG1429), CobT2 (COG4547), BtuR (COG2109), PduO (COG2096), CobQ (COG1492), CbiB (COG1270), CobY (COG2266), CobU (COG2087), CobS (COG0368), CbiK (COG4822), SirB (COG2138), CbiG (COG2073), CbiD (COG1903), CbiZ (COG1865)

Pathway or system: Cobalamine/B12 biosynthesis.
